N(7)-methylguanine-tRNA biosynthesis in Mobiluncus holmesii ATCC 35242

Class: tRNA modification. Proteins placed by automatic annotation (unreviewed entries).

Member: tRNA (guanine(46)-N(7))-methyltransferase (EC 2.1.1.33). Genes: trmB (HMPREF0576_1124, E6M4E2)
  guanosine(46) in tRNA + S-adenosyl-L-methionine = N(7)-methylguanosine(46) in tRNA + S-adenosyl-L-homocysteine [RHEA:42708]
